Protein translocation > peroxisome > importomer translocation system > cargo-receptor docking complex
Oryza sativa Kitaake, MapMan bin assignment (PLAZA 5.0)

Identifier: 23.4.1.2
Parent bin: Protein translocation > peroxisome > importomer translocation system
Child terms with annotated genes: Protein translocation > peroxisome > importomer translocation system > cargo-receptor docking complex > component Pex13 (2); Protein translocation > peroxisome > importomer translocation system > cargo-receptor docking complex > component Pex14 (3)

Protein translocation > peroxisome > importomer translocation system > cargo-receptor docking complex > component Pex13 (2):
- OsKitaake07g036000
- OsKitaake03g365800

Protein translocation > peroxisome > importomer translocation system > cargo-receptor docking complex > component Pex14 (3):
- OsKitaake05g275000
- OsKitaake05g001000
- OsKitaake01g005500
